Glutathione metabolism - Ectopseudomonas hydrolytica
KEGG pathway phf00480
Organism: Ectopseudomonas hydrolytica (Prokaryotes > Bacteria > other Gammaproteobacteria > Ectopseudomonas)
The steps and any description are KEGG's general ones. This genome's genes are matched to them by orthology.
Only part of this genome's gene assignments is listed here.
Class: Metabolism > Metabolism of other amino acids

## Glutathione biosynthesis, glutamate => glutathione (module M00118, complete in this genome)
Step 1: L-Glutamate => gamma-L-Glutamyl-L-cysteine. ATP + L-Glutamate + L-Cysteine <=> ADP + Orthophosphate + gamma-L-Glutamyl-L-cysteine (R00894, EC 6.3.2.2). Catalysed by glutamate---cysteine ligase: gshA (NLY38_01835).
Step 2: gamma-L-Glutamyl-L-cysteine => Glutathione. ATP + gamma-L-Glutamyl-L-cysteine + Glycine <=> ADP + Orthophosphate + Glutathione (R00497, EC 6.3.2.3). Catalysed by glutathione synthase: gshB (NLY38_02065).

## Further reactions
5-Oxoproline => L-Glutamate. ATP + 5-Oxoproline + 2 H2O <=> ADP + Orthophosphate + L-Glutamate (R00251, EC 3.5.2.9). Catalysed by 5-oxoprolinase (ATP-hydrolysing) subunit B: pxpB (NLY38_19660).
NADPH + Glutathione disulfide => NADP+ + Glutathione. 2 Glutathione + NADP+ <=> Glutathione disulfide + NADPH + H+ (R00115, EC 1.8.1.7). Catalysed by glutathione reductase (NADPH): gorA (NLY38_12095).
Glutathione => Glutathione disulfide. Hydrogen peroxide + 2 Glutathione <=> Glutathione disulfide + 2 H2O (R00274, EC 1.11.1.9). Catalysed by glutathione peroxidase: NLY38_16185, NLY38_20665.
Glutathione => Cys-Gly + L-Glutamate. Glutathione + H2O <=> Cys-Gly + L-Glutamate (R00494, EC 3.4.19.13). Catalysed by gamma-glutamyltranspeptidase / glutathione hydrolase: ggt (NLY38_23175).
Cys-Gly => Glycine + L-Cysteine. Cys-Gly + H2O <=> L-Cysteine + Glycine (R00899, EC 3.4.11.2). Catalysed by aminopeptidase N: pepN (NLY38_08210).
Glutathione + L-Amino acid => (5-L-Glutamyl)-L-amino acid + Cys-Gly. Glutathione + L-Amino acid <=> Cys-Gly + (5-L-Glutamyl)-L-amino acid (R01262, EC 2.3.2.2). Catalysed by gamma-glutamyltranspeptidase / glutathione hydrolase: ggt.
RX + Glutathione => R-S-Glutathione. RX + Glutathione <=> Halide + R-S-Glutathione (R03522, EC 2.5.1.18). Catalysed by glutathione S-transferase: NLY38_04725, NLY38_09655, NLY38_15435, NLY38_18880.
R-S-Glutathione => R-S-Cysteinylglycine + L-Glutamate. R-S-Glutathione + H2O <=> R-S-Cysteinylglycine + L-Glutamate (R03916, EC 2.3.2.2). Catalysed by gamma-glutamyltranspeptidase / glutathione hydrolase: ggt.
R-S-Cysteinylglycine => S-Substituted L-cysteine + Glycine. R-S-Cysteinylglycine + H2O <=> S-Substituted L-cysteine + Glycine (R04951, EC 3.4.11.2). Catalysed by aminopeptidase N: pepN.
NADP+ => NADPH. Isocitrate + NADP+ <=> 2-Oxoglutarate + CO2 + NADPH + H+ (R00267, EC 1.1.1.42). Catalysed by isocitrate dehydrogenase: NLY38_11015.
NADP+ => NADPH. beta-D-Glucose 6-phosphate + NADP+ <=> D-Glucono-1,5-lactone 6-phosphate + NADPH + H+ (R02736, EC 1.1.1.363, 1.1.1.49). Catalysed by glucose-6-phosphate 1-dehydrogenase: zwf (NLY38_06840), zwf (NLY38_24770).

## Modules complete in this genome
Glutathione biosynthesis, glutamate => glutathione (M00118)
